Lipid A biosynthesis in Dickeya dadantii 3937

Genome GCF_000147055.1 (Gammaproteobacteria); 9 of 9 orthologous groups present.

- LpxA, Acyl-[acyl carrier protein]--UDP-N-acetylglucosamine O-acyltransferase (COG1043; EC 2.3.1.129): DDA3937_RS05175 (WP_013316762.1, 262 aa)
  a (3R)-hydroxyacyl-[ACP] + UDP-N-acetyl-alpha-D-glucosamine = a UDP-3-O-[(3R)-3-hydroxyacyl]-N-acetyl-alpha-D-glucosamine + holo-[ACP]
- LpxC, UDP-3-O-acyl-N-acetylglucosamine deacetylase (COG0774; EC 3.5.1.108): DDA3937_RS18015 (WP_013319460.1, 305 aa)
  a UDP-3-O-[(3R)-3-hydroxyacyl]-N-acetyl-alpha-D-glucosamine + H2O = a UDP-3-O-[(3R)-3-hydroxyacyl]-alpha-D-glucosamine + acetate
- LpxD, UDP-3-O-[3-hydroxymyristoyl] glucosamine N-acyltransferase (COG1044; EC 2.3.1.191): DDA3937_RS05165 (WP_013316760.1, 340 aa)
  a UDP-3-O-[(3R)-3-hydroxyacyl]-alpha-D-glucosamine + a (3R)-hydroxyacyl-[ACP] = a UDP-2-N,3-O-bis[(3R)-3-hydroxyacyl]-alpha-D-glucosamine + holo-[ACP] + H(+)
- LpxB, Lipid A disaccharide synthetase (COG0763; EC 2.4.1.182): DDA3937_RS05180 (WP_013316763.1, 382 aa)
  a lipid X + a UDP-2-N,3-O-bis[(3R)-3-hydroxyacyl]-alpha-D-glucosamine = a lipid A disaccharide + UDP + H(+)
- LpxK, Tetraacyldisaccharide-1-P 4'-kinase (Lipid A 4'-kinase) (COG1663; EC 2.7.1.130): DDA3937_RS09845 (WP_013317751.1, 337 aa)
  a lipid A disaccharide + ATP = a lipid IVA + ADP + H(+)
- KdsA, 3-deoxy-D-manno-octulosonic acid (KDO) 8-phosphate synthase (COG2877; EC 2.5.1.55): DDA3937_RS10975 (WP_013317987.1, 284 aa)
  D-arabinose 5-phosphate + phosphoenolpyruvate + H2O = 3-deoxy-alpha-D-manno-2-octulosonate-8-phosphate + phosphate
- KdsB, CMP-2-keto-3-deoxyoctulosonic acid synthetase (COG1212; EC 2.7.7.38): DDA3937_RS09855 (WP_013317753.1, 250 aa)
  3-deoxy-alpha-D-manno-oct-2-ulosonate + CTP = CMP-3-deoxy-beta-D-manno-octulosonate + diphosphate
- KdtA, 3-deoxy-D-manno-octulosonic-acid transferase (COG1519; EC 2.4.99.12;EC 2.4.99.13): DDA3937_RS20480 (WP_013319931.1, 425 aa)
  a lipid IVA + CMP-3-deoxy-beta-D-manno-octulosonate = an alpha-Kdo-(2->6)-lipid IVA + CMP + H(+); an alpha-Kdo-(2->6)-lipid IVA + CMP-3-deoxy-beta-D-manno-octulosonate = an alpha-Kdo-(2->4)-alpha-Kdo-(2->6)-lipid IVA + CMP + H(+)
- LpxP, Palmitoleoyl-ACP: Kdo2-lipid-IV acyltransferase (COG1560; EC 2.3.1.242): DDA3937_RS03455 (WP_033111600.1, 306 aa), DDA3937_RS10110 (WP_033111837.1, 328 aa), DDA3937_RS13205 (WP_013318452.1, 306 aa)
  (9Z)-hexadecenoyl-[ACP] + alpha-Kdo-(2->4)-alpha-Kdo-(2->6)-lipid IVA (E. coli) = (9Z)-hexadecenoyl-(Kdo)2-lipid IVA (E. coli) + holo-[ACP]
